Proline degradation in Eubacterium eligens ATCC 27750

Genome GCF_000146185.1 (Clostridia); 1 of 2 orthologous groups present.

- AdhE, Succinate-semialdehyde dehydrogenase (COG1012; EC 1.2.1.16): EUBELI_RS02065 (WP_041687921.1, 459 aa), EUBELI_RS09870 (WP_012740266.1, 871 aa)
  (1) succinate semialdehyde + NADP(+) + H2O = succinate + NADPH + 2 H(+). (2) succinate semialdehyde + NAD(+) + H2O = succinate + NADH + 2 H(+)
Not found in this genome: PutA (COG0506)
